Quinolate metabolism in Zapornia atra

Class: Secondary metabolite metabolism. Proteins placed by automatic annotation (unreviewed entries).

Member: aminocarboxymuconate-semialdehyde decarboxylase (EC 4.1.1.45). Genes: Acmsd (ZAPATR_R02270, A0A7L3F679)
  (2Z,4Z)-2-amino-3-carboxymuconate 6-semialdehyde + H(+) = 2-aminomuconate 6-semialdehyde + CO2 [RHEA:16557]
